Organism: Cyprinodon variegatus. Proteins placed by automatic annotation (unreviewed entries).

Member: [heparan sulfate]-glucosamine N-sulfotransferase (EC 2.8.2.8). Genes: ENSCVAG00000010722.1 (A0A3Q2E0R0)
  alpha-D-glucosaminyl-[heparan sulfate](n) + 3'-phosphoadenylyl sulfate = N-sulfo-alpha-D-glucosaminyl-[heparan sulfate](n) + adenosine 3',5'-bisphosphate + 2 H(+) [RHEA:21980]
Member: protein xylosyltransferase (EC 2.4.2.26). Genes: ENSCVAG00000003715.1 (A0A3Q2CCG6), ENSCVAG00000014978.1 (A0A3Q2D2M7), ENSCVAG00000019644.1 (A0A3Q2GP70)
  L-seryl-[protein] + UDP-alpha-D-xylose = 3-O-(beta-D-xylosyl)-L-seryl-[protein] + UDP + H(+) [RHEA:50192]
Other members. Genes: ENSCVAG00000005826.1 (A0A3Q2CHA6), ENSCVAG00000018201.1 (A0A3Q2D9E6)

Pathway: heparan sulfate biosynthesis (glycan metabolism) in Cyprinodon variegatus.
